Organism: Puccinia coronata f. sp. avenae. Proteins placed by automatic annotation (unreviewed entries).

Sub-pathway: L-homoserine from L-aspartate
Step 3 of 3: homoserine dehydrogenase (EC 1.1.1.3). Genes: PCANC_00389 (A0A2N5VQ02)
  L-homoserine + NADP(+) = L-aspartate 4-semialdehyde + NADPH + H(+) [RHEA:15761]

Not placed at a step:
Other members. Genes: PCANC_24223 (A0A2N5S3L8), PCANC_22053 (A0A2N5TNP6)

Pathway: L-methionine biosynthesis via de novo pathway (amino-acid biosynthesis) in Puccinia coronata f. sp. avenae.
